Transport, extracellular in Collinsella aerofaciens ERR2230147
Subsystem of AGORA2 Collinsella aerofaciens ERR2230147, a genome-scale metabolic model of Collinsella aerofaciens ERR2230147, version 2.01. It holds 120 reactions and 89 genes.

- 4-Aminobenzoate [extracellular space] + proton [extracellular space] → 4-Aminobenzoate [cytosol] + proton [cytosol]. 4-aminobenzoic acid transport via proton symport, no gene assigned.
- Acetaldehyde [extracellular space] ⇌ Acetaldehyde [cytosol]. Acetaldehyde Reversible Transport, no gene assigned. MetaNetX MNXR95212.
- N-acetyl-D-glucosamine [extracellular space] + proton [extracellular space] → N-acetyl-D-glucosamine [cytosol] + proton [cytosol]. N-acetylglucosamine transport via proton symport irreversible, no gene assigned.
- N-acetyl-D-glucosamine [extracellular space] + Phosphoenolpyruvate [cytosol] → N-acetyl-D-glucosamine 6-phosphate(2-) [cytosol] + Pyruvate [cytosol]. N-Acetyl-D-glucosamine transport via PEP:Pyr PTS (EC 2.7.1.69), encoded by unknown gene and ERR2230147.contigs.RAST.CDS.1946 and unknown gene and ERR2230147.contigs.RAST.CDS.1947. MetaNetX MNXR81468.
- N-acetylneuraminate [extracellular space] + ATP [cytosol] + Water [cytosol] → N-acetylneuraminate [cytosol] + ADP [cytosol] + proton [cytosol] + hydrogenphosphate [cytosol]. N-acetylneuraminic acid uptake via ABC transporter, no gene assigned.
- Acetate [extracellular space] ⇌ Acetate [cytosol]. acetate transporter, no gene assigned.
- Adenine [extracellular space] + proton [extracellular space] → Adenine [cytosol] + proton [cytosol]. adenine transport in via proton symport, no gene assigned.
- Adenosylcobalamin [extracellular space] + ATP [cytosol] + Water [cytosol] → Adenosylcobalamin [cytosol] + ADP [cytosol] + proton [cytosol] + hydrogenphosphate [cytosol]. Adenosylcobalamin transport via ABC system, encoded by ERR2230147.contigs.RAST.CDS.1956 and ERR2230147.contigs.RAST.CDS.1954 and ERR2230147.contigs.RAST.CDS.1955. MetaNetX MNXR79875.
- L-alanyl-L-aspartate [extracellular space] + ATP [cytosol] + Water [cytosol] → ADP [cytosol] + L-alanyl-L-aspartate [cytosol] + proton [cytosol] + hydrogenphosphate [cytosol]. L-alanyl-L-aspartate transport via ABC system, encoded by (ERR2230147.contigs.RAST.CDS.1241 or ERR2230147.contigs.RAST.CDS.1224) or ERR2230147.contigs.RAST.CDS.1240 or (ERR2230147.contigs.RAST.CDS.1237 or ERR2230147.contigs.RAST.CDS.1221). MetaNetX MNXR66728.
- L-alanyl-L-glutamine [extracellular space] + ATP [cytosol] + Water [cytosol] → ADP [cytosol] + L-alanyl-L-glutamine [cytosol] + proton [cytosol] + hydrogenphosphate [cytosol]. L-alanyl-L-glutamine transport via ABC system, encoded by (ERR2230147.contigs.RAST.CDS.1241 or ERR2230147.contigs.RAST.CDS.1224) or ERR2230147.contigs.RAST.CDS.1240 or (ERR2230147.contigs.RAST.CDS.1237 or ERR2230147.contigs.RAST.CDS.1221). MetaNetX MNXR66733.
- L-alanyl-L-glutamate [extracellular space] + ATP [cytosol] + Water [cytosol] → ADP [cytosol] + L-alanyl-L-glutamate [cytosol] + proton [cytosol] + hydrogenphosphate [cytosol]. L-alanyl-L-glutamate transport via ABC system, encoded by (ERR2230147.contigs.RAST.CDS.1241 or ERR2230147.contigs.RAST.CDS.1224) or ERR2230147.contigs.RAST.CDS.1240 or (ERR2230147.contigs.RAST.CDS.1221 or ERR2230147.contigs.RAST.CDS.1237). MetaNetX MNXR27782.
- L-alanylglycine [extracellular space] + ATP [cytosol] + Water [cytosol] → ADP [cytosol] + L-alanylglycine [cytosol] + proton [cytosol] + hydrogenphosphate [cytosol]. L-alanylglycine transport via ABC system, encoded by (ERR2230147.contigs.RAST.CDS.1224 or ERR2230147.contigs.RAST.CDS.1241) or ERR2230147.contigs.RAST.CDS.1240 or (ERR2230147.contigs.RAST.CDS.1237 or ERR2230147.contigs.RAST.CDS.1221). MetaNetX MNXR66734.
- L-alanyl-L-histidine [extracellular space] + ATP [cytosol] + Water [cytosol] → ADP [cytosol] + L-alanyl-L-histidine [cytosol] + proton [cytosol] + hydrogenphosphate [cytosol]. L-alanyl-L-histidine transport via ABC system, encoded by (ERR2230147.contigs.RAST.CDS.1224 or ERR2230147.contigs.RAST.CDS.1241) or ERR2230147.contigs.RAST.CDS.1240 or (ERR2230147.contigs.RAST.CDS.1221 or ERR2230147.contigs.RAST.CDS.1237). MetaNetX MNXR66735.
- L-alanyl-L-leucine [extracellular space] + ATP [cytosol] + Water [cytosol] → ADP [cytosol] + L-alanyl-L-leucine [cytosol] + proton [cytosol] + hydrogenphosphate [cytosol]. L-alanyl-L-leucine transport via ABC system, encoded by (ERR2230147.contigs.RAST.CDS.1241 or ERR2230147.contigs.RAST.CDS.1224) or ERR2230147.contigs.RAST.CDS.1240 or (ERR2230147.contigs.RAST.CDS.1221 or ERR2230147.contigs.RAST.CDS.1237). MetaNetX MNXR66736.
- L-alanyl-L-threonine [extracellular space] + ATP [cytosol] + Water [cytosol] → ADP [cytosol] + L-alanyl-L-threonine [cytosol] + proton [cytosol] + hydrogenphosphate [cytosol]. L-alanyl-L-threonine transport via ABC system, encoded by (ERR2230147.contigs.RAST.CDS.1224 or ERR2230147.contigs.RAST.CDS.1241) or ERR2230147.contigs.RAST.CDS.1240 or (ERR2230147.contigs.RAST.CDS.1237 or ERR2230147.contigs.RAST.CDS.1221). MetaNetX MNXR79909.
- L-alanine [extracellular space] + proton [extracellular space] ⇌ L-alanine [cytosol] + proton [cytosol]. L-Alanine Reversible Transport via Proton Symport, no gene assigned. MetaNetX MNXR95704.
- Arbutin [extracellular space] + Phosphoenolpyruvate [cytosol] → Arbutin 6-phosphate [cytosol] + Pyruvate [cytosol]. arbutin transport via PEP:Pyr PTS, encoded by ERR2230147.contigs.RAST.CDS.1946 and (ERR2230147.contigs.RAST.CDS.190 or ERR2230147.contigs.RAST.CDS.176 or ERR2230147.contigs.RAST.CDS.1486 or ERR2230147.contigs.RAST.CDS.1498) and (ERR2230147.contigs.RAST.CDS.176 or ERR2230147.contigs.RAST.CDS.190 or ERR2230147.contigs.RAST.CDS.1486 or ERR2230147.contigs.RAST.CDS.1498) and ERR2230147.contigs.RAST.CDS.1947 and (ERR2230147.contigs.RAST.CDS.1486 or ERR2230147.contigs.RAST.CDS.190 or ERR2230147.contigs.RAST.CDS.176 or ERR2230147.contigs.RAST.CDS.1498). MetaNetX MNXR27756.
- L-arabinose [extracellular space] + ATP [cytosol] + Water [cytosol] → ADP [cytosol] + L-arabinose [cytosol] + proton [cytosol] + hydrogenphosphate [cytosol]. L-arabinose transport via ABC system (EC 3.6.3.17), encoded by (ERR2230147.contigs.RAST.CDS.112 and ERR2230147.contigs.RAST.CDS.113 and ERR2230147.contigs.RAST.CDS.114) or ERR2230147.contigs.RAST.CDS.115. MetaNetX MNXR774.
- L-asparagine [extracellular space] + proton [extracellular space] ⇌ L-asparagine [cytosol] + proton [cytosol]. L-asparagine reversible transport via proton symport, no gene assigned. MetaNetX MNXR849.
- L-aspartate [extracellular space] + proton [extracellular space] ⇌ L-aspartate [cytosol] + proton [cytosol]. L-aspartate reversible transport via proton symport, no gene assigned. MetaNetX MNXR873.
- ATP [cytosol] + Biotin [extracellular space] + Water [cytosol] → ADP [cytosol] + Biotin [cytosol] + proton [cytosol] + hydrogenphosphate [cytosol]. Biotin transport via ABC system, no gene assigned. MetaNetX MNXR27598.
- calcium(2+) [extracellular space] + proton [cytosol] → calcium(2+) [cytosol] + proton [extracellular space]. Calcium transport via proton antiport, irreversible, no gene assigned. MetaNetX MNXR1036.
- ATP [cytosol] + Cob(I)alamin [extracellular space] + Water [cytosol] → ADP [cytosol] + Cob(I)alamin [cytosol] + proton [cytosol] + hydrogenphosphate [cytosol]. Cob(1)alamin transport via ABC system (EC 3.6.3.33), encoded by ERR2230147.contigs.RAST.CDS.1956 and unknown gene and ERR2230147.contigs.RAST.CDS.1954 and ERR2230147.contigs.RAST.CDS.1955. MetaNetX MNXR81871.
- ATP [cytosol] + Cob(II)alamin [extracellular space] + Water [cytosol] → ADP [cytosol] + Cob(II)alamin [cytosol] + proton [cytosol] + hydrogenphosphate [cytosol]. Cob(II)alamin transport via ABC system, encoded by ERR2230147.contigs.RAST.CDS.1955 and ERR2230147.contigs.RAST.CDS.1956 and ERR2230147.contigs.RAST.CDS.1954. MetaNetX MNXR79901.
- ATP [cytosol] + Cadmium [cytosol] + Water [cytosol] → ADP [cytosol] + Cadmium [extracellular space] + proton [cytosol] + hydrogenphosphate [cytosol]. cadmium transport out via ABC system (EC 3.6.3.3, 3.6.3.46), encoded by ERR2230147.contigs.RAST.CDS.765 or ERR2230147.contigs.RAST.CDS.150 or ERR2230147.contigs.RAST.CDS.1478. MetaNetX MNXR19981.
- ATP [cytosol] + L-cysteinylglycine [extracellular space] + Water [cytosol] → ADP [cytosol] + L-cysteinylglycine [cytosol] + proton [cytosol] + hydrogenphosphate [cytosol]. L-cysteinylglycine transport via ABC system, encoded by (ERR2230147.contigs.RAST.CDS.1224 or ERR2230147.contigs.RAST.CDS.1241) or ERR2230147.contigs.RAST.CDS.1240 or (ERR2230147.contigs.RAST.CDS.1237 or ERR2230147.contigs.RAST.CDS.1221). MetaNetX MNXR1130.
- Carbon dioxide [extracellular space] ⇌ Carbon dioxide [cytosol]. CO2 Transporter via Diffusion, no gene assigned. MetaNetX MNXR96810.
- Co2+ [cytosol] ⇌ Co2+ [extracellular space]. cobalt transport in/out via permease (no H+), no gene assigned. MetaNetX MNXR82021.
- L-cysteine [extracellular space] + proton [extracellular space] ⇌ L-cysteine [cytosol] + proton [cytosol]. L-cysteine reversible transport via proton symport, no gene assigned.
- meso-2,6-Diaminoheptanedioate [extracellular space] + ATP [cytosol] + Water [cytosol] → meso-2,6-Diaminoheptanedioate [cytosol] + ADP [cytosol] + proton [cytosol] + hydrogenphosphate [cytosol]. M-diaminopimelic acid ABC transport, no gene assigned. MetaNetX MNXR1433.
- 2-Dehydro-3-deoxy-D-gluconate [extracellular space] + proton [extracellular space] ⇌ 2-Dehydro-3-deoxy-D-gluconate [cytosol] + proton [cytosol]. 2-dehydro-3-deoxy-D-gluconate transport via proton symport, reversible, encoded by ERR2230147.contigs.RAST.CDS.1162 or ERR2230147.contigs.RAST.CDS.821. MetaNetX MNXR1483.
- proton [extracellular space] + D-lactate [extracellular space] ⇌ proton [cytosol] + D-lactate [cytosol]. D-Lactate Transport via Proton Symport, no gene assigned. MetaNetX MNXR97838.
- Ethanol [extracellular space] + proton [extracellular space] ⇌ Ethanol [cytosol] + proton [cytosol]. ethanol reversible transport via proton symport, no gene assigned.
- ATP [cytosol] + Fe2+ [extracellular space] + Water [cytosol] → ADP [cytosol] + Fe2+ [cytosol] + proton [cytosol] + hydrogenphosphate [cytosol]. iron (II) transport via ABC system, encoded by ERR2230147.contigs.RAST.CDS.1434 or ERR2230147.contigs.RAST.CDS.1407. MetaNetX MNXR2211.
- ATP [cytosol] + Fe3+ [extracellular space] + Water [cytosol] → ADP [cytosol] + Fe3+ [cytosol] + proton [cytosol] + hydrogenphosphate [cytosol]. iron (III) transport via ABC system (EC 3.6.3.30), no gene assigned. MetaNetX MNXR2227.
- Folate [extracellular space] + proton [extracellular space] ⇌ Folate [cytosol] + proton [cytosol]. Folate Transport via Proton Symport, no gene assigned. MetaNetX MNXR99612.
- Formate [extracellular space] + proton [extracellular space] ⇌ Formate [cytosol] + proton [cytosol]. formate transport in via proton symport, encoded by ERR2230147.contigs.RAST.CDS.1035. MetaNetX MNXR2278.
- D-Fructose [extracellular space] + Phosphoenolpyruvate [cytosol] → D-Fructose 1-phosphate [cytosol] + Pyruvate [cytosol]. D-fructose transport via PEP:Pyr PTS, encoded by ERR2230147.contigs.RAST.CDS.1946 and (ERR2230147.contigs.RAST.CDS.1945 or ERR2230147.contigs.RAST.CDS.939) and (ERR2230147.contigs.RAST.CDS.939 or ERR2230147.contigs.RAST.CDS.1945) and ERR2230147.contigs.RAST.CDS.1947 and (ERR2230147.contigs.RAST.CDS.1945 or ERR2230147.contigs.RAST.CDS.939). MetaNetX MNXR82881.
- galactitol [extracellular space] + Phosphoenolpyruvate [cytosol] → Galactitol 1-phosphate [cytosol] + Pyruvate [cytosol]. Galactitol transport via PEP:Pyr PTS, encoded by unknown genes and ERR2230147.contigs.RAST.CDS.1946 and unknown gene and ERR2230147.contigs.RAST.CDS.1947. MetaNetX MNXR2532.
- ATP [cytosol] + D-Galactose [extracellular space] + Water [cytosol] → ADP [cytosol] + D-Galactose [cytosol] + proton [cytosol] + hydrogenphosphate [cytosol]. D-galactose transport via ABC system (EC 3.6.3.17), no gene assigned. MetaNetX MNXR50923.
- D-Glucosamine [extracellular space] + Phosphoenolpyruvate [cytosol] → D-Glucosamine 6-phosphate [cytosol] + Pyruvate [cytosol]. D-glucosamine transport via PEP:Pyr PTS, encoded by ERR2230147.contigs.RAST.CDS.1947 and ERR2230147.contigs.RAST.CDS.1946. MetaNetX MNXR2545.
- D-Glucosamine [extracellular space] + proton [extracellular space] ⇌ D-Glucosamine [cytosol] + proton [cytosol]. glucosamine transport (proton symport), no gene assigned.
- ATP [cytosol] + D-glucose [extracellular space] + Water [cytosol] → ADP [cytosol] + D-glucose [cytosol] + proton [cytosol] + hydrogenphosphate [cytosol]. D-glucose transport via ABC system (EC 3.6.3.17), encoded by (ERR2230147.contigs.RAST.CDS.112 and ERR2230147.contigs.RAST.CDS.113 and ERR2230147.contigs.RAST.CDS.114) or ERR2230147.contigs.RAST.CDS.115. MetaNetX MNXR93922.
- D-glucose [extracellular space] + Phosphoenolpyruvate [cytosol] → D-Glucose 6-phosphate [cytosol] + Pyruvate [cytosol]. D-glucose transport via PEP:Pyr PTS, encoded by unknown genes and ERR2230147.contigs.RAST.CDS.1946 and ERR2230147.contigs.RAST.CDS.1947 and unknown gene) or ((ERR2230147.contigs.RAST.CDS.109 or ERR2230147.contigs.RAST.CDS.758) and (ERR2230147.contigs.RAST.CDS.109 or ERR2230147.contigs.RAST.CDS.758)). MetaNetX MNXR93928.
- ATP [cytosol] + L-glutamine [extracellular space] + Water [cytosol] → ADP [cytosol] + L-glutamine [cytosol] + proton [cytosol] + hydrogenphosphate [cytosol]. L-glutamine transport via ABC system (EC 3.6.3.21), encoded by unknown genes and (ERR2230147.contigs.RAST.CDS.1115 or ERR2230147.contigs.RAST.CDS.452). MetaNetX MNXR2704.
- L-glutamate [extracellular space] + proton [extracellular space] ⇌ L-glutamate [cytosol] + proton [cytosol]. L-glutamate transport via proton symport, reversible, no gene assigned. MetaNetX MNXR31615.
- ATP [cytosol] + Glycyl-L-asparagine [extracellular space] + Water [cytosol] → ADP [cytosol] + Glycyl-L-asparagine [cytosol] + proton [cytosol] + hydrogenphosphate [cytosol]. Glycyl-L-asparagine transport via ABC system, encoded by (ERR2230147.contigs.RAST.CDS.1224 or ERR2230147.contigs.RAST.CDS.1241) or ERR2230147.contigs.RAST.CDS.1240 or (ERR2230147.contigs.RAST.CDS.1237 or ERR2230147.contigs.RAST.CDS.1221). MetaNetX MNXR66738.
- ATP [cytosol] + Glycyl-L-aspartate [extracellular space] + Water [cytosol] → ADP [cytosol] + Glycyl-L-aspartate [cytosol] + proton [cytosol] + hydrogenphosphate [cytosol]. Glycyl-L-aspartate transport via ABC system, encoded by (ERR2230147.contigs.RAST.CDS.1241 or ERR2230147.contigs.RAST.CDS.1224) or ERR2230147.contigs.RAST.CDS.1240 or (ERR2230147.contigs.RAST.CDS.1221 or ERR2230147.contigs.RAST.CDS.1237). MetaNetX MNXR66732.
- ATP [cytosol] + Gly-Cys [extracellular space] + Water [cytosol] → ADP [cytosol] + Gly-Cys [cytosol] + proton [cytosol] + hydrogenphosphate [cytosol]. Gly-Cys ABC transporter, encoded by (ERR2230147.contigs.RAST.CDS.1241 or ERR2230147.contigs.RAST.CDS.1224) or ERR2230147.contigs.RAST.CDS.1240 or (ERR2230147.contigs.RAST.CDS.1237 or ERR2230147.contigs.RAST.CDS.1221). MetaNetX MNXR29608.
- Glycerol [cytosol] ⇌ Glycerol [extracellular space]. Glycerol Transport via Channel, encoded by ERR2230147.contigs.RAST.CDS.667. MetaNetX MNXR100343.
- ATP [cytosol] + Glycyl-L-glutamine [extracellular space] + Water [cytosol] → ADP [cytosol] + Glycyl-L-glutamine [cytosol] + proton [cytosol] + hydrogenphosphate [cytosol]. Glycyl-L-glutamine transport via ABC system, encoded by (ERR2230147.contigs.RAST.CDS.1241 or ERR2230147.contigs.RAST.CDS.1224) or ERR2230147.contigs.RAST.CDS.1240 or (ERR2230147.contigs.RAST.CDS.1221 or ERR2230147.contigs.RAST.CDS.1237). MetaNetX MNXR66739.
- ATP [cytosol] + Glycyl-L-glutamate [extracellular space] + Water [cytosol] → ADP [cytosol] + Glycyl-L-glutamate [cytosol] + proton [cytosol] + hydrogenphosphate [cytosol]. Glycyl-L-glutamate transport via ABC system, encoded by (ERR2230147.contigs.RAST.CDS.1224 or ERR2230147.contigs.RAST.CDS.1241) or ERR2230147.contigs.RAST.CDS.1240 or (ERR2230147.contigs.RAST.CDS.1237 or ERR2230147.contigs.RAST.CDS.1221). MetaNetX MNXR66729.
- Glycylleucine [extracellular space] + proton [extracellular space] → Glycylleucine [cytosol] + proton [cytosol]. Transport of Glycylleucine by the Apical Pept1 Amino Acid Transporters, encoded by (ERR2230147.contigs.RAST.CDS.1224 or ERR2230147.contigs.RAST.CDS.1241) or ERR2230147.contigs.RAST.CDS.1240 or (ERR2230147.contigs.RAST.CDS.1221 or ERR2230147.contigs.RAST.CDS.1237). MetaNetX MNXR100350.
- ATP [cytosol] + Glycyl-L-methionine [extracellular space] + Water [cytosol] → ADP [cytosol] + Glycyl-L-methionine [cytosol] + proton [cytosol] + hydrogenphosphate [cytosol]. Glycyl-L-methionine transport via ABC system, encoded by (ERR2230147.contigs.RAST.CDS.1241 or ERR2230147.contigs.RAST.CDS.1224) or ERR2230147.contigs.RAST.CDS.1240 or (ERR2230147.contigs.RAST.CDS.1221 or ERR2230147.contigs.RAST.CDS.1237). MetaNetX MNXR66730.
- ATP [cytosol] + Glycylphenylalanine [extracellular space] + Water [cytosol] → ADP [cytosol] + Glycylphenylalanine [cytosol] + proton [cytosol] + hydrogenphosphate [cytosol]. Glycyl-L-phenylalanine transport via ABC system, encoded by (ERR2230147.contigs.RAST.CDS.1241 or ERR2230147.contigs.RAST.CDS.1224) or ERR2230147.contigs.RAST.CDS.1240 or (ERR2230147.contigs.RAST.CDS.1237 or ERR2230147.contigs.RAST.CDS.1221). MetaNetX MNXR29610.
- ATP [cytosol] + Glycylproline [extracellular space] + Water [cytosol] → ADP [cytosol] + Glycylproline [cytosol] + proton [cytosol] + hydrogenphosphate [cytosol]. Glycyl-L-proline transport via ABC system, encoded by (ERR2230147.contigs.RAST.CDS.1241 or ERR2230147.contigs.RAST.CDS.1224) or ERR2230147.contigs.RAST.CDS.1240 or (ERR2230147.contigs.RAST.CDS.1237 or ERR2230147.contigs.RAST.CDS.1221). MetaNetX MNXR27780.
- ATP [cytosol] + Glycyl-L-tyrosine [extracellular space] + Water [cytosol] → ADP [cytosol] + Glycyl-L-tyrosine [cytosol] + proton [cytosol] + hydrogenphosphate [cytosol]. Glycyl-L-tyrosine transport via ABC system, encoded by (ERR2230147.contigs.RAST.CDS.1241 or ERR2230147.contigs.RAST.CDS.1224) or ERR2230147.contigs.RAST.CDS.1240 or (ERR2230147.contigs.RAST.CDS.1237 or ERR2230147.contigs.RAST.CDS.1221). MetaNetX MNXR29611.
- Glycine [extracellular space] + proton [extracellular space] ⇌ Glycine [cytosol] + proton [cytosol]. Glycine Reversible Transport via Proton Symport, no gene assigned. MetaNetX MNXR100368.
- Guanine [extracellular space] + proton [extracellular space] → Guanine [cytosol] + proton [cytosol]. guanine transport in via proton symport, no gene assigned.
- Water [extracellular space] ⇌ Water [cytosol]. H2O Transport via Diffusion, no gene assigned. MetaNetX MNXR98641.
- Hydrogen [cytosol] ⇌ Hydrogen [extracellular space]. hydrogen transport, no gene assigned. MetaNetX MNXR69200.
- ATP [cytosol] + Water [cytosol] + Protoheme [extracellular space] → ADP [cytosol] + proton [cytosol] + Protoheme [cytosol] + hydrogenphosphate [cytosol]. Heme transport via ABC system (EC 3.6.3.41), no gene assigned. MetaNetX MNXR76153.
- ATP [cytosol] + Water [cytosol] + Hg2+ [cytosol] → ADP [cytosol] + proton [cytosol] + Hg2+ [extracellular space] + hydrogenphosphate [cytosol]. Mercury (Hg+2) ABC transporter, encoded by ERR2230147.contigs.RAST.CDS.150 or ERR2230147.contigs.RAST.CDS.765 or ERR2230147.contigs.RAST.CDS.1478. MetaNetX MNXR2956.
- ATP [cytosol] + Water [cytosol] + potassium [extracellular space] → ADP [cytosol] + proton [extracellular space] + potassium [cytosol] + hydrogenphosphate [cytosol]. H+/K+ Gastric/Non-Gastric P-ATPase And ABC ATPase (EC 3.6.3.10, 3.6.3.12), encoded by ERR2230147.contigs.RAST.CDS.1440 or ERR2230147.contigs.RAST.CDS.1439 or ERR2230147.contigs.RAST.CDS.1441. MetaNetX MNXR100657.
- potassium [extracellular space] ⇌ potassium [cytosol]. potassium transport via uniport reversible (facilitated diffusion), no gene assigned. MetaNetX MNXR3189.
- proton [extracellular space] + potassium [extracellular space] + Zinc [cytosol] ⇌ proton [cytosol] + potassium [cytosol] + Zinc [extracellular space]. Zinc transport out via antiport, no gene assigned. MetaNetX MNXR27629.
- Hypoxanthine [extracellular space] ⇌ Hypoxanthine [cytosol]. Hypoxanthine Transport, encoded by ERR2230147.contigs.RAST.CDS.165. MetaNetX MNXR100749.
- ATP [cytosol] + Water [cytosol] + L-isoleucine [extracellular space] → ADP [cytosol] + proton [cytosol] + L-isoleucine [cytosol] + hydrogenphosphate [cytosol]. L-isoleucine transport via ABC system, encoded by ERR2230147.contigs.RAST.CDS.809 or (ERR2230147.contigs.RAST.CDS.814 or ERR2230147.contigs.RAST.CDS.813) or ERR2230147.contigs.RAST.CDS.811 or ERR2230147.contigs.RAST.CDS.810 or ERR2230147.contigs.RAST.CDS.812. MetaNetX MNXR3094.
- proton [extracellular space] + L-isoleucine [extracellular space] ⇌ proton [cytosol] + L-isoleucine [cytosol]. L-isoleucine reversible transport via proton symport, encoded by ERR2230147.contigs.RAST.CDS.1033. MetaNetX MNXR3095.
- ATP [cytosol] + Water [cytosol] + Chicory inulin [extracellular space] → ADP [cytosol] + proton [cytosol] + Chicory inulin [cytosol] + hydrogenphosphate [cytosol]. Inulin import through ABC transport system, no gene assigned.
- Lactose [extracellular space] + Phosphoenolpyruvate [cytosol] → Lactose 6-phosphate [cytosol] + Pyruvate [cytosol]. Lactose transport via PEP:Pyr PTS (EC 2.8.3.1), encoded by (ERR2230147.contigs.RAST.CDS.1197 or ERR2230147.contigs.RAST.CDS.1203 or ERR2230147.contigs.RAST.CDS.1201) or ERR2230147.contigs.RAST.CDS.1195 or (ERR2230147.contigs.RAST.CDS.1197 or ERR2230147.contigs.RAST.CDS.1203 or ERR2230147.contigs.RAST.CDS.1201). MetaNetX MNXR3198.
- ATP [cytosol] + Water [cytosol] + L-leucine [extracellular space] → ADP [cytosol] + proton [cytosol] + L-leucine [cytosol] + hydrogenphosphate [cytosol]. L-leucine transport via ABC system, encoded by ERR2230147.contigs.RAST.CDS.809 or (ERR2230147.contigs.RAST.CDS.813 or ERR2230147.contigs.RAST.CDS.814) or ERR2230147.contigs.RAST.CDS.811 or ERR2230147.contigs.RAST.CDS.810 or ERR2230147.contigs.RAST.CDS.812. MetaNetX MNXR3222.
- proton [extracellular space] + L-leucine [extracellular space] ⇌ proton [cytosol] + L-leucine [cytosol]. L-leucine reversible transport via proton symport, encoded by ERR2230147.contigs.RAST.CDS.1033. MetaNetX MNXR3223.
- proton [extracellular space] + L-lysine [extracellular space] ⇌ proton [cytosol] + L-lysine [cytosol]. L-lysine reversible transport via proton symport, no gene assigned. MetaNetX MNXR3355.
- proton [extracellular space] + L-lactate [extracellular space] ⇌ proton [cytosol] + L-lactate [cytosol]. L-Lactate Reversible Transport via Proton Symport, no gene assigned. MetaNetX MNXR101277.
- ATP [cytosol] + Water [cytosol] + maltotriose [extracellular space] → ADP [cytosol] + proton [cytosol] + maltotriose [cytosol] + hydrogenphosphate [cytosol]. Maltotriose transport via ABC system (EC 3.6.3), no gene assigned. MetaNetX MNXR55689.
- ATP [cytosol] + Water [cytosol] + Maltose [extracellular space] → ADP [cytosol] + proton [cytosol] + Maltose [cytosol] + hydrogenphosphate [cytosol]. maltose transport via ABC system (EC 3.6.3.19), encoded by (ERR2230147.contigs.RAST.CDS.112 and ERR2230147.contigs.RAST.CDS.113 and ERR2230147.contigs.RAST.CDS.114) or ERR2230147.contigs.RAST.CDS.115. MetaNetX MNXR3403.
- Maltose [extracellular space] + Phosphoenolpyruvate [cytosol] → Maltose 6-phosphate [cytosol] + Pyruvate [cytosol]. maltose transport via PEP:Pyr PTS, encoded by ERR2230147.contigs.RAST.CDS.1946 and (ERR2230147.contigs.RAST.CDS.109 or ERR2230147.contigs.RAST.CDS.758) and (ERR2230147.contigs.RAST.CDS.758 or ERR2230147.contigs.RAST.CDS.109) and ERR2230147.contigs.RAST.CDS.1947. MetaNetX MNXR3404.
- ATP [cytosol] + Water [cytosol] + D-Mannose [extracellular space] → ADP [cytosol] + proton [cytosol] + D-Mannose [cytosol] + hydrogenphosphate [cytosol]. mannose transport via ABC transporter, no gene assigned.
- D-Mannose [extracellular space] + Phosphoenolpyruvate [cytosol] → D-Mannose 6-phosphate [cytosol] + Pyruvate [cytosol]. D-mannose transport via PEP:Pyr PTS, encoded by (ERR2230147.contigs.RAST.CDS.1867 or ERR2230147.contigs.RAST.CDS.236 or ERR2230147.contigs.RAST.CDS.12) or (ERR2230147.contigs.RAST.CDS.1946 and (ERR2230147.contigs.RAST.CDS.944 or ERR2230147.contigs.RAST.CDS.237 or ERR2230147.contigs.RAST.CDS.1866 or ERR2230147.contigs.RAST.CDS.13) and ERR2230147.contigs.RAST.CDS.1947 and (ERR2230147.contigs.RAST.CDS.1865 or ERR2230147.contigs.RAST.CDS.14 or ERR2230147.contigs.RAST.CDS.944 or ERR2230147.contigs.RAST.CDS.315) and (ERR2230147.contigs.RAST.CDS.944 or ERR2230147.contigs.RAST.CDS.315 or ERR2230147.contigs.RAST.CDS.1865 or ERR2230147.contigs.RAST.CDS.15)). MetaNetX MNXR3429.
- ATP [cytosol] + Water [cytosol] + L-methionyl-L-alanine [extracellular space] → ADP [cytosol] + proton [cytosol] + L-methionyl-L-alanine [cytosol] + hydrogenphosphate [cytosol]. L-methionyl-L-alanine transport via ABC system, encoded by (ERR2230147.contigs.RAST.CDS.1241 or ERR2230147.contigs.RAST.CDS.1224) or ERR2230147.contigs.RAST.CDS.1240 or (ERR2230147.contigs.RAST.CDS.1237 or ERR2230147.contigs.RAST.CDS.1221). MetaNetX MNXR79907.
- proton [extracellular space] + L-methionine [extracellular space] ⇌ proton [cytosol] + L-methionine [cytosol]. L-methionine reversible transport via proton symport, no gene assigned.
- ATP [cytosol] + Water [cytosol] + magnesium [extracellular space] → ADP [cytosol] + proton [cytosol] + magnesium [cytosol] + hydrogenphosphate [cytosol]. magnesium transport via ABC system (EC 3.6.3.2), no gene assigned. MetaNetX MNXR3513.
- Menaquinone 7 [extracellular space] → Menaquinone 7 [cytosol]. Menaquinone secretion (menaquinone 7), no gene assigned. MetaNetX MNXR80882.
- D-Mannitol [extracellular space] + Phosphoenolpyruvate [cytosol] → D-Mannitol 1-phosphate [cytosol] + Pyruvate [cytosol]. mannitol transport via PEP:Pyr PTS, encoded by ERR2230147.contigs.RAST.CDS.1947 and unknown genes and ERR2230147.contigs.RAST.CDS.1946. MetaNetX MNXR38088.
- proton [extracellular space] + Mn2+ [extracellular space] → proton [cytosol] + Mn2+ [cytosol]. manganese transport in via proton symport, encoded by ERR2230147.contigs.RAST.CDS.774 or ERR2230147.contigs.RAST.CDS.43. MetaNetX MNXR69476.
- proton [cytosol] + Nicotinate [cytosol] ⇌ proton [extracellular space] + Nicotinate [extracellular space]. Nicotinic acid transport by proton symport reversible, no gene assigned.
- proton [extracellular space] + Sodium [cytosol] ⇌ proton [cytosol] + Sodium [extracellular space]. Sodium Proton Antiporter (H:Na Is 1:1), encoded by ERR2230147.contigs.RAST.CDS.714. MetaNetX MNXR101803.
- Ammonium [extracellular space] ⇌ Ammonium [cytosol]. Transport of Ammonium ion (EC 3.2.1.18), no gene assigned. MetaNetX MNXR82602.
- ATP [cytosol] + Water [cytosol] + Nitrate [extracellular space] → ADP [cytosol] + proton [cytosol] + Nitrate [cytosol] + hydrogenphosphate [cytosol]. nitrate transport via ABC system, encoded by ERR2230147.contigs.RAST.CDS.754. MetaNetX MNXR19979.
- O2 [extracellular space] → O2 [cytosol]. O2 transport in via diffusion, no gene assigned.
- ATP [cytosol] + Water [cytosol] + Lead [cytosol] → ADP [cytosol] + proton [cytosol] + Lead [extracellular space] + hydrogenphosphate [cytosol]. Lead (Pb+2) ABC transporter, encoded by ERR2230147.contigs.RAST.CDS.765 or ERR2230147.contigs.RAST.CDS.150 or ERR2230147.contigs.RAST.CDS.1478. MetaNetX MNXR94339.
- ATP [cytosol] + Water [cytosol] + hydrogenphosphate [extracellular space] → ADP [cytosol] + proton [cytosol] + 2 hydrogenphosphate [cytosol]. phosphate transport via ABC system (EC 3.6.3.27), encoded by (ERR2230147.contigs.RAST.CDS.156 or ERR2230147.contigs.RAST.CDS.982) and (ERR2230147.contigs.RAST.CDS.155 or ERR2230147.contigs.RAST.CDS.983) and (ERR2230147.contigs.RAST.CDS.651 or ERR2230147.contigs.RAST.CDS.154 or ERR2230147.contigs.RAST.CDS.984) and (ERR2230147.contigs.RAST.CDS.157 or ERR2230147.contigs.RAST.CDS.981). MetaNetX MNXR4293.
- proton [extracellular space] + hydrogenphosphate [extracellular space] ⇌ proton [cytosol] + hydrogenphosphate [cytosol]. Transport of Orthophosphate (EC 3.2.1.18), encoded by ERR2230147.contigs.RAST.CDS.992. MetaNetX MNXR4295.
- ATP [cytosol] + Water [cytosol] + (R)-Pantothenate [extracellular space] → ADP [cytosol] + proton [cytosol] + hydrogenphosphate [cytosol] + (R)-Pantothenate [cytosol]. Pantothenate transport via ECF transporter, no gene assigned.
- proton [cytosol] + Diphosphate [cytosol] → proton [extracellular space] + Diphosphate [extracellular space]. Diphosphate export via proton symport, encoded by ERR2230147.contigs.RAST.CDS.992. MetaNetX MNXR29077.
- proton [extracellular space] + L-proline [extracellular space] ⇌ proton [cytosol] + L-proline [cytosol]. L-Proline Reversible Transport via Proton Symport, no gene assigned. MetaNetX MNXR103211.
- ATP [cytosol] + Water [cytosol] + Pyridoxamine [extracellular space] → ADP [cytosol] + proton [cytosol] + hydrogenphosphate [cytosol] + Pyridoxamine [cytosol]. Pyridoxamine transport via ECF transporter, no gene assigned.
- ATP [cytosol] + Water [cytosol] + Pyridoxine [extracellular space] → ADP [cytosol] + proton [cytosol] + hydrogenphosphate [cytosol] + Pyridoxine [cytosol]. Pyridoxine transport via ECF transporter, no gene assigned.
- proton [extracellular space] + Riboflavin [extracellular space] ⇌ proton [cytosol] + Riboflavin [cytosol]. riboflavin transport in via proton symport reversible, encoded by ERR2230147.contigs.RAST.CDS.1080. MetaNetX MNXR4624.
- Phosphoenolpyruvate [cytosol] + Salicin [extracellular space] → Pyruvate [cytosol] + Salicin 6-phosphate [cytosol]. salicin transport via PEP:Pyr PTS, encoded by (ERR2230147.contigs.RAST.CDS.190 or ERR2230147.contigs.RAST.CDS.176 or ERR2230147.contigs.RAST.CDS.1486 or ERR2230147.contigs.RAST.CDS.1498) and ERR2230147.contigs.RAST.CDS.1947 and (ERR2230147.contigs.RAST.CDS.1486 or ERR2230147.contigs.RAST.CDS.190 or ERR2230147.contigs.RAST.CDS.176 or ERR2230147.contigs.RAST.CDS.1498) and ERR2230147.contigs.RAST.CDS.1946 and (ERR2230147.contigs.RAST.CDS.1486 or ERR2230147.contigs.RAST.CDS.190 or ERR2230147.contigs.RAST.CDS.176 or ERR2230147.contigs.RAST.CDS.1498). MetaNetX MNXR55898.
- Phosphoenolpyruvate [cytosol] + D-glucitol [extracellular space] → Pyruvate [cytosol] + D-Sorbitol 6-phosphate [cytosol]. D sorbitol transport via PEPPyr PTS, encoded by unknown gene and ERR2230147.contigs.RAST.CDS.1947 and unknown gene and ERR2230147.contigs.RAST.CDS.1946 and unknown gene. MetaNetX MNXR4785.
- proton [extracellular space] + L-serine [extracellular space] ⇌ proton [cytosol] + L-serine [cytosol]. L-serine reversible transport via proton symport, no gene assigned. MetaNetX MNXR104352.
- proton [extracellular space] + sulfate [extracellular space] ⇌ proton [cytosol] + sulfate [cytosol]. sulfate transport in via proton symport, no gene assigned. MetaNetX MNXR4870.
- ATP [cytosol] + Water [cytosol] + Spermidine [extracellular space] → ADP [cytosol] + proton [cytosol] + hydrogenphosphate [cytosol] + Spermidine [cytosol]. spermidine transport via ABC system (EC 3.6.3.31), no gene assigned. MetaNetX MNXR29075.
- proton [extracellular space] + Succinate [extracellular space] ⇌ proton [cytosol] + Succinate [cytosol]. succinate transport via proton symport, no gene assigned. MetaNetX MNXR4949.
- Phosphoenolpyruvate [cytosol] + Sucrose [extracellular space] → Pyruvate [cytosol] + Sucrose 6-phosphate [cytosol]. sucrose transport via PEP:Pyr PTS (EC 2.7.1.69), encoded by ERR2230147.contigs.RAST.CDS.1946 and (ERR2230147.contigs.RAST.CDS.1900 or ERR2230147.contigs.RAST.CDS.782 or ERR2230147.contigs.RAST.CDS.1893 or ERR2230147.contigs.RAST.CDS.1156 or ERR2230147.contigs.RAST.CDS.1901) and (ERR2230147.contigs.RAST.CDS.782 or ERR2230147.contigs.RAST.CDS.1893 or ERR2230147.contigs.RAST.CDS.1156 or ERR2230147.contigs.RAST.CDS.1900 or ERR2230147.contigs.RAST.CDS.1901) and ERR2230147.contigs.RAST.CDS.1947. MetaNetX MNXR4963.
- ATP [cytosol] + Water [cytosol] + Taurine [extracellular space] → ADP [cytosol] + proton [cytosol] + hydrogenphosphate [cytosol] + Taurine [cytosol]. taurine transport via ABC system (EC 3.6.3.36), encoded by ERR2230147.contigs.RAST.CDS.754. MetaNetX MNXR4988.
- proton [cytosol] + Thiamin [extracellular space] ⇌ proton [extracellular space] + Thiamin [cytosol]. Thiamine Transport in via Proton Antiport, no gene assigned. MetaNetX MNXR104829.
- proton [extracellular space] + L-threonine [extracellular space] ⇌ proton [cytosol] + L-threonine [cytosol]. L-threonine reversible transport via proton symport, no gene assigned. MetaNetX MNXR5067.
- Phosphoenolpyruvate [cytosol] + Trehalose [extracellular space] → Pyruvate [cytosol] + alpha,alpha-Trehalose 6-phosphate [cytosol]. trehalose transport via PEP:Pyr PTS (EC 2.7.1.69), encoded by unknown gene and ERR2230147.contigs.RAST.CDS.1946 and unknown gene and ERR2230147.contigs.RAST.CDS.1947. MetaNetX MNXR5126.
- proton [extracellular space] + L-tryptophan [extracellular space] ⇌ proton [cytosol] + L-tryptophan [cytosol]. L-tryptophan reversible transport via proton symport, encoded by ERR2230147.contigs.RAST.CDS.354. MetaNetX MNXR5145.
- proton [extracellular space] + uracil [extracellular space] → proton [cytosol] + uracil [cytosol]. uracil transport in via proton symport, encoded by ERR2230147.contigs.RAST.CDS.478.
- ATP [cytosol] + Water [cytosol] + L-valine [extracellular space] → ADP [cytosol] + proton [cytosol] + hydrogenphosphate [cytosol] + L-valine [cytosol]. L-valine transport via ABC system, encoded by ERR2230147.contigs.RAST.CDS.809 or (ERR2230147.contigs.RAST.CDS.813 or ERR2230147.contigs.RAST.CDS.814) or ERR2230147.contigs.RAST.CDS.811 or ERR2230147.contigs.RAST.CDS.810 or ERR2230147.contigs.RAST.CDS.812. MetaNetX MNXR5322.
- proton [extracellular space] + L-valine [extracellular space] ⇌ proton [cytosol] + L-valine [cytosol]. L-valine reversible transport via proton symport, encoded by ERR2230147.contigs.RAST.CDS.1033. MetaNetX MNXR5323.
- proton [extracellular space] + Xanthine [extracellular space] → proton [cytosol] + Xanthine [cytosol]. xanthine transport in via proton symport, encoded by ERR2230147.contigs.RAST.CDS.1358.
- L-arginine [extracellular space] + Ornithine [cytosol] ⇌ L-arginine [cytosol] + Ornithine [extracellular space]. Y+Lat2 Utilized Transport, encoded by ERR2230147.contigs.RAST.CDS.330 or ERR2230147.contigs.RAST.CDS.233 or ERR2230147.contigs.RAST.CDS.277 or ERR2230147.contigs.RAST.CDS.1288. MetaNetX MNXR30738.
- Chloride [extracellular space] ⇌ Chloride [cytosol]. Major Facilitator(MFS) TCDB:2.A.1.14.6, encoded by ERR2230147.contigs.RAST.CDS.1142 or ERR2230147.contigs.RAST.CDS.518 or ERR2230147.contigs.RAST.CDS.1019. MetaNetX MNXR1218.
- ATP [cytosol] + Cu2+ [extracellular space] + Water [cytosol] → ADP [cytosol] + Cu2+ [cytosol] + proton [cytosol] + hydrogenphosphate [cytosol]. Copper transport via ABC system (EC 3.6.3.4), encoded by ERR2230147.contigs.RAST.CDS.150 or ERR2230147.contigs.RAST.CDS.765 or ERR2230147.contigs.RAST.CDS.1478. MetaNetX MNXR19990.
- ATP [cytosol] + Cu2+ [cytosol] + Water [cytosol] → ADP [cytosol] + Cu2+ [extracellular space] + proton [cytosol] + hydrogenphosphate [cytosol]. Copper export via ATPase (EC 3.6.3, 3.6.3.4), encoded by ERR2230147.contigs.RAST.CDS.150 or ERR2230147.contigs.RAST.CDS.765 or ERR2230147.contigs.RAST.CDS.1478. MetaNetX MNXR19990.

Genes: ERR2230147.contigs.RAST.CDS.1946, ERR2230147.contigs.RAST.CDS.1947, ERR2230147.contigs.RAST.CDS.1956, ERR2230147.contigs.RAST.CDS.1954, ERR2230147.contigs.RAST.CDS.1955, ERR2230147.contigs.RAST.CDS.1241, ERR2230147.contigs.RAST.CDS.1224, ERR2230147.contigs.RAST.CDS.1240, ERR2230147.contigs.RAST.CDS.1237, ERR2230147.contigs.RAST.CDS.1221, ERR2230147.contigs.RAST.CDS.190, ERR2230147.contigs.RAST.CDS.176, ERR2230147.contigs.RAST.CDS.1486, ERR2230147.contigs.RAST.CDS.1498, ERR2230147.contigs.RAST.CDS.112, ERR2230147.contigs.RAST.CDS.113, ERR2230147.contigs.RAST.CDS.114, ERR2230147.contigs.RAST.CDS.115, ERR2230147.contigs.RAST.CDS.765, ERR2230147.contigs.RAST.CDS.150, ERR2230147.contigs.RAST.CDS.1478, ERR2230147.contigs.RAST.CDS.1162, ERR2230147.contigs.RAST.CDS.821, ERR2230147.contigs.RAST.CDS.1434, ERR2230147.contigs.RAST.CDS.1407, ERR2230147.contigs.RAST.CDS.1035, ERR2230147.contigs.RAST.CDS.1945, ERR2230147.contigs.RAST.CDS.939, ERR2230147.contigs.RAST.CDS.109, ERR2230147.contigs.RAST.CDS.758, ERR2230147.contigs.RAST.CDS.1115, ERR2230147.contigs.RAST.CDS.452, ERR2230147.contigs.RAST.CDS.667, ERR2230147.contigs.RAST.CDS.1440, ERR2230147.contigs.RAST.CDS.1439, ERR2230147.contigs.RAST.CDS.1441, ERR2230147.contigs.RAST.CDS.165, ERR2230147.contigs.RAST.CDS.809, ERR2230147.contigs.RAST.CDS.814, ERR2230147.contigs.RAST.CDS.813, ERR2230147.contigs.RAST.CDS.811, ERR2230147.contigs.RAST.CDS.810, ERR2230147.contigs.RAST.CDS.812, ERR2230147.contigs.RAST.CDS.1033, ERR2230147.contigs.RAST.CDS.1197, ERR2230147.contigs.RAST.CDS.1203, ERR2230147.contigs.RAST.CDS.1201, ERR2230147.contigs.RAST.CDS.1195, ERR2230147.contigs.RAST.CDS.1867, ERR2230147.contigs.RAST.CDS.236, ERR2230147.contigs.RAST.CDS.12, ERR2230147.contigs.RAST.CDS.944, ERR2230147.contigs.RAST.CDS.237, ERR2230147.contigs.RAST.CDS.1866, ERR2230147.contigs.RAST.CDS.13, ERR2230147.contigs.RAST.CDS.1865, ERR2230147.contigs.RAST.CDS.14, ERR2230147.contigs.RAST.CDS.315, ERR2230147.contigs.RAST.CDS.15, ERR2230147.contigs.RAST.CDS.774, ERR2230147.contigs.RAST.CDS.43, ERR2230147.contigs.RAST.CDS.714, ERR2230147.contigs.RAST.CDS.754, ERR2230147.contigs.RAST.CDS.156, ERR2230147.contigs.RAST.CDS.982, ERR2230147.contigs.RAST.CDS.155, ERR2230147.contigs.RAST.CDS.983, ERR2230147.contigs.RAST.CDS.651, ERR2230147.contigs.RAST.CDS.154, ERR2230147.contigs.RAST.CDS.984, ERR2230147.contigs.RAST.CDS.157, ERR2230147.contigs.RAST.CDS.981, ERR2230147.contigs.RAST.CDS.992, ERR2230147.contigs.RAST.CDS.1080, ERR2230147.contigs.RAST.CDS.1900, ERR2230147.contigs.RAST.CDS.782, ERR2230147.contigs.RAST.CDS.1893, ERR2230147.contigs.RAST.CDS.1156, ERR2230147.contigs.RAST.CDS.1901, ERR2230147.contigs.RAST.CDS.354, ERR2230147.contigs.RAST.CDS.478, ERR2230147.contigs.RAST.CDS.1358, ERR2230147.contigs.RAST.CDS.330, ERR2230147.contigs.RAST.CDS.233, ERR2230147.contigs.RAST.CDS.277, ERR2230147.contigs.RAST.CDS.1288, ERR2230147.contigs.RAST.CDS.1142, ERR2230147.contigs.RAST.CDS.518, ERR2230147.contigs.RAST.CDS.1019